Organism: Thiorhodococcus drewsii AZ1. Proteins placed by automatic annotation (unreviewed entries).

Member: ethanolamine ammonia-lyase (EC 4.3.1.7). Genes: eutB (ThidrDRAFT_0602, G2DX41), eutC (ThidrDRAFT_0603, G2DX42)
  ethanolamine = acetaldehyde + NH4(+) [RHEA:15313]

Pathway: ethanolamine degradation (amine and polyamine degradation) in Thiorhodococcus drewsii AZ1.
